One subsystem of Gut microbiome atlas model msp_0270, a genome-scale metabolic model of unclassified Clostridiales 5 (metagenomic species pangenome msp_0270): 10 reactions.
The model file names no subsystems; reactions are grouped by the subsystem or pathway that their identifiers have in BiGG, VMH, KEGG or MetaCyc, so a group may be only a fragment of its pathway.

1. (S)-Lactate:ferricytochrome-c 2-oxidoreductase, EC 1.1.2.3
   2 Cytochrome c3+ + L-Lactate => Pyruvate + 2 H+ + 2 Cytochrome c2+  (cytosol)

2. ATP:pyruvate,water phosphotransferase, EC 2.7.9.2
   H2O + ATP + Pyruvate => Phosphate + AMP + Phosphoenolpyruvate + H+  (cytosol)

3. ATP:pyruvate,orthophosphate phosphotransferase, EC 2.7.9.1
   PPi + AMP + Phosphoenolpyruvate => ATP + Phosphate + Pyruvate + H+  (cytosol)

4. (S)-Malate:NADP+ oxidoreductase(oxaloacetate-decarboxylating), EC 1.1.1.38, 1.1.1.39, 1.1.1.40, 4.1.1.3
   NAD + L-Malate <=> NADH + CO2 + Pyruvate  (cytosol)

5. (S)-Malate:NADP+ oxidoreductase(oxaloacetate-decarboxylating), EC 1.1.1.38, 1.1.1.39, 1.1.1.40, 4.1.1.3
   NADP + L-Malate <=> NADPH + CO2 + Pyruvate  (cytosol)

6. NTP:pyruvate O2-phosphotransferase, EC 2.7.1.40
   Phosphoenolpyruvate + NDP => Pyruvate + NTP  (cytosol)

7. Oxaloacetate carboxy-lyase, EC 4.1.1.3
   Oxaloacetate + H+ => CO2 + Pyruvate  (cytosol)

8. Acetyl adenylate:CoA ligase (AMP-forming), EC 6.2.1.1
   CoA + Acetyl adenylate => AMP + Acetyl-CoA  (cytosol)

9. Acetate:CoA ligase (AMP-forming), EC 6.2.1.1
   PPi + Acetyl adenylate => ATP + Acetate + H+  (cytosol)

10. S-(2-Hydroxyacyl)glutathione hydrolase, EC 3.1.2.6
   H2O + (R)-S-Lactoylglutathione => GSH + H+ + D-Lactate  (cytosol)

Subsystem: Pyruvate metabolism